Organism: Secale cereale
Source: MapMan bin assignment (PLAZA 5.0)

Genes assigned to this bin (1):
- GWHGASIY039807

MapMan bin: Photosynthesis > photophosphorylation > photosystem II > assembly > assembly factor (HCF106)
Identifier: 1.1.1.3.4
Parent bin: Photosynthesis > photophosphorylation > photosystem II > assembly
